# Purine metabolism - Salipaludibacillus sp. LMS25
KEGG pathway slms00230
Organism: Salipaludibacillus sp. LMS25 (Prokaryotes > Bacteria > Bacilli > Salipaludibacillus)
Genes are placed on KEGG's reference pathway by orthology. The organism may not use every step.
Class: Metabolism > Nucleotide metabolism

De novo purine biosynthesis, PRPP + glutamine => IMP (module M00048, complete in this genome):
1. 5-Phospho-alpha-D-ribose 1-diphosphate + L-Glutamine => 5-Phosphoribosylamine. 5-Phosphoribosylamine + Diphosphate + L-Glutamate <=> L-Glutamine + 5-Phospho-alpha-D-ribose 1-diphosphate + H2O (R01072, EC 2.4.2.14). Catalysed by amidophosphoribosyltransferase: purF (MM221_13745).
2. 5-Phosphoribosylamine => 5'-Phosphoribosylglycinamide. ATP + 5-Phosphoribosylamine + Glycine <=> ADP + Orthophosphate + 5'-Phosphoribosylglycinamide (R04144, EC 6.3.4.13). Catalysed by phosphoribosylamine---glycine ligase: purD (MM221_13765).
3. 5'-Phosphoribosylglycinamide => 5'-Phosphoribosyl-N-formylglycinamide. 10-Formyltetrahydrofolate + 5'-Phosphoribosylglycinamide <=> Tetrahydrofolate + 5'-Phosphoribosyl-N-formylglycinamide (R04325, EC 2.1.2.2). Catalysed by phosphoribosylglycinamide formyltransferase 1: purN (MM221_13755).
4. 5'-Phosphoribosyl-N-formylglycinamide => 2-(Formamido)-N1-(5'-phosphoribosyl)acetamidine. ATP + 5'-Phosphoribosyl-N-formylglycinamide + L-Glutamine + H2O <=> ADP + Orthophosphate + 2-(Formamido)-N1-(5'-phosphoribosyl)acetamidine + L-Glutamate (R04463, EC 6.3.5.3). Catalysed by phosphoribosylformylglycinamidine synthase subunit PurS: purS (MM221_13730); phosphoribosylformylglycinamidine synthase subunit PurQ / glutaminase: purQ (MM221_13735); phosphoribosylformylglycinamidine synthase subunit PurL: purL (MM221_13740).
5. 2-(Formamido)-N1-(5'-phosphoribosyl)acetamidine => Aminoimidazole ribotide. ATP + 2-(Formamido)-N1-(5'-phosphoribosyl)acetamidine <=> ADP + Orthophosphate + Aminoimidazole ribotide (R04208, EC 6.3.3.1). Catalysed by phosphoribosylformylglycinamidine cyclo-ligase: purM (MM221_13750).
6. Aminoimidazole ribotide => 5-Carboxyamino-1-(5-phospho-D-ribosyl)imidazole. ATP + Aminoimidazole ribotide + HCO3- <=> ADP + Orthophosphate + 5-Carboxyamino-1-(5-phospho-D-ribosyl)imidazole (R07404, EC 6.3.4.18). Catalysed by 5-(carboxyamino)imidazole ribonucleotide synthase: purK (MM221_13715).
7. 5-Carboxyamino-1-(5-phospho-D-ribosyl)imidazole <=> 1-(5-Phospho-D-ribosyl)-5-amino-4-imidazolecarboxylate (R07405, EC 5.4.99.18). Catalysed by 5-(carboxyamino)imidazole ribonucleotide mutase: purE (MM221_13710).
8. 1-(5-Phospho-D-ribosyl)-5-amino-4-imidazolecarboxylate <=> 1-(5'-Phosphoribosyl)-5-amino-4-(N-succinocarboxamide)-imidazole. ATP + 1-(5-Phospho-D-ribosyl)-5-amino-4-imidazolecarboxylate + L-Aspartate <=> ADP + Orthophosphate + 1-(5'-Phosphoribosyl)-5-amino-4-(N-succinocarboxamide)-imidazole (R04591, EC 6.3.2.6). Catalysed by phosphoribosylaminoimidazole-succinocarboxamide synthase: MM221_13725.
9. 1-(5'-Phosphoribosyl)-5-amino-4-(N-succinocarboxamide)-imidazole <=> 1-(5'-Phosphoribosyl)-5-amino-4-imidazolecarboxamide. 1-(5'-Phosphoribosyl)-5-amino-4-(N-succinocarboxamide)-imidazole <=> Fumarate + 1-(5'-Phosphoribosyl)-5-amino-4-imidazolecarboxamide (R04559, EC 4.3.2.2). Catalysed by adenylosuccinate lyase: purB (MM221_13720).
10. 1-(5'-Phosphoribosyl)-5-amino-4-imidazolecarboxamide => 1-(5'-Phosphoribosyl)-5-formamido-4-imidazolecarboxamide. 10-Formyltetrahydrofolate + 1-(5'-Phosphoribosyl)-5-amino-4-imidazolecarboxamide <=> Tetrahydrofolate + 1-(5'-Phosphoribosyl)-5-formamido-4-imidazolecarboxamide (R04560, EC 2.1.2.3). Catalysed by phosphoribosylaminoimidazolecarboxamide formyltransferase / IMP cyclohydrolase: purH (MM221_13760).
11. 1-(5'-Phosphoribosyl)-5-formamido-4-imidazolecarboxamide <=> IMP. IMP + H2O <=> 1-(5'-Phosphoribosyl)-5-formamido-4-imidazolecarboxamide (R01127, EC 3.5.4.10). Catalysed by phosphoribosylaminoimidazolecarboxamide formyltransferase / IMP cyclohydrolase: purH.

Guanine ribonucleotide biosynthesis, IMP => GDP,GTP (module M00050, complete in this genome):
1. IMP => Xanthosine 5'-phosphate. IMP + NAD+ + H2O <=> Xanthosine 5'-phosphate + NADH + H+ (R01130, EC 1.1.1.205). Catalysed by IMP dehydrogenase: guaB (MM221_08740).
2. Xanthosine 5'-phosphate => GMP. ATP + Xanthosine 5'-phosphate + Ammonia <=> AMP + Diphosphate + GMP (R01230, EC 6.3.5.2). Catalysed by GMP synthase (glutamine-hydrolysing): guaA (MM221_13495). Alternatively: ATP + Xanthosine 5'-phosphate + L-Glutamine + H2O <=> AMP + Diphosphate + GMP + L-Glutamate (R01231, EC 6.3.5.2). Catalysed by GMP synthase (glutamine-hydrolysing): guaA.
3. GMP <=> GDP. ATP + GMP <=> ADP + GDP (R00332, EC 2.7.4.8). Catalysed by guanylate kinase: gmk (MM221_00710).
4. GDP <=> GTP. ATP + GDP <=> ADP + GTP (R00330, EC 2.7.4.6). Catalysed by nucleoside-diphosphate kinase: ndk (MM221_19105).

Adenine ribonucleotide biosynthesis, IMP => ADP,ATP (module M00049, complete in this genome):
1. IMP => N6-(1,2-Dicarboxyethyl)-AMP. GTP + IMP + L-Aspartate <=> GDP + Orthophosphate + N6-(1,2-Dicarboxyethyl)-AMP (R01135, EC 6.3.4.4). Catalysed by adenylosuccinate synthase: MM221_08520.
2. N6-(1,2-Dicarboxyethyl)-AMP => AMP. N6-(1,2-Dicarboxyethyl)-AMP <=> Fumarate + AMP (R01083, EC 4.3.2.2). Catalysed by adenylosuccinate lyase: purB.
3. AMP <=> ADP. ATP + AMP <=> 2 ADP (R00127, EC 2.7.4.3). Catalysed by adenylate kinase: MM221_09575.
4. ADP <=> ATP. ATP + NDP <=> ADP + Nucleoside triphosphate (R00331, EC 2.7.4.6). Catalysed by nucleoside-diphosphate kinase: ndk.

Deoxyribonucleotide biosynthesis, ADP/GDP/CDP/UDP => dATP/dGTP/dCTP/dUTP (module M00053, complete in this genome):
1. ADP => dADP. dADP + Thioredoxin disulfide + H2O <=> Thioredoxin + ADP (R02017, EC 1.17.4.1). Catalysed by ribonucleoside-diphosphate reductase alpha chain: MM221_20150, MM221_18195; ribonucleoside-diphosphate reductase beta chain: MM221_20145.
2. dADP <=> dATP. ATP + dADP <=> ADP + dATP (R01137, EC 2.7.4.6). Catalysed by nucleoside-diphosphate kinase: ndk.
3. New starting compound: GDP => dGDP. dGDP + Thioredoxin disulfide + H2O <=> GDP + Thioredoxin (R02019, EC 1.17.4.1). Catalysed by ribonucleoside-diphosphate reductase alpha chain: MM221_20150, MM221_18195; ribonucleoside-diphosphate reductase beta chain: MM221_20145.
4. dGDP <=> dGTP. ATP + dGDP <=> ADP + dGTP (R01857, EC 2.7.4.6). Catalysed by nucleoside-diphosphate kinase: ndk.
5. New starting compound: CDP => dCDP. dCDP + Thioredoxin disulfide + H2O <=> Thioredoxin + CDP (R02024, EC 1.17.4.1). Catalysed by ribonucleoside-diphosphate reductase alpha chain: MM221_20150, MM221_18195; ribonucleoside-diphosphate reductase beta chain: MM221_20145.
6. dCDP => dCTP. ATP + dCDP <=> ADP + dCTP (R02326, EC 2.7.4.6). Catalysed by nucleoside-diphosphate kinase: ndk.
7. New starting compound: UDP => dUDP. dUDP + Thioredoxin disulfide + H2O <=> Thioredoxin + UDP (R02018, EC 1.17.4.1). Catalysed by ribonucleoside-diphosphate reductase alpha chain: MM221_20150, MM221_18195; ribonucleoside-diphosphate reductase beta chain: MM221_20145.
8. dUDP => dUTP. ATP + dUDP <=> ADP + dUTP (R02331, EC 2.7.4.6). Catalysed by nucleoside-diphosphate kinase: ndk.

Further reactions:
Adenosine => Inosine. Adenosine + H2O <=> Inosine + Ammonia (R01560, EC 3.5.4.4). Catalysed by purine-nucleoside/S-methyl-5'-thioadenosine phosphorylase / adenosine deaminase: pgeF (MM221_16570).
Inosine <=> Hypoxanthine. Inosine + Orthophosphate <=> Hypoxanthine + alpha-D-Ribose 1-phosphate (R01863, EC 2.4.2.1). Catalysed by purine-nucleoside phosphorylase: MM221_09890, MM221_18710; purine-nucleoside phosphorylase: deoD (MM221_17440); purine-nucleoside/S-methyl-5'-thioadenosine phosphorylase / adenosine deaminase: pgeF.
Guanosine <=> Guanine. Guanosine + Orthophosphate <=> Guanine + alpha-D-Ribose 1-phosphate (R02147, EC 2.4.2.1). Catalysed by purine-nucleoside phosphorylase: MM221_09890, MM221_18710; purine-nucleoside phosphorylase: deoD; purine-nucleoside/S-methyl-5'-thioadenosine phosphorylase / adenosine deaminase: pgeF.
D-Ribose 5-phosphate => 5-Phospho-alpha-D-ribose 1-diphosphate. ATP + D-Ribose 5-phosphate <=> AMP + 5-Phospho-alpha-D-ribose 1-diphosphate (R01049, EC 2.7.6.1). Catalysed by ribose-phosphate pyrophosphokinase: MM221_09065, MM221_20495.
1-(5'-Phosphoribosyl)-5-amino-4-imidazolecarboxamide <=> 5-Amino-4-imidazolecarboxyamide. 1-(5'-Phosphoribosyl)-5-amino-4-imidazolecarboxamide + Diphosphate <=> 5-Amino-4-imidazolecarboxyamide + 5-Phospho-alpha-D-ribose 1-diphosphate (R04378, EC 2.4.2.7). Catalysed by adenine phosphoribosyltransferase: MM221_17105.
Adenine => Hypoxanthine. Adenine + H2O <=> Hypoxanthine + Ammonia (R01244, EC 3.5.4.2). Catalysed by adenine deaminase: MM221_13860, ade (MM221_14905).
Hypoxanthine => IMP. IMP + Diphosphate <=> Hypoxanthine + 5-Phospho-alpha-D-ribose 1-diphosphate (R01132, EC 2.4.2.8). Catalysed by hypoxanthine phosphoribosyltransferase: hpt (MM221_09160).
Adenine <=> Deoxyadenosine. Deoxyadenosine + Orthophosphate <=> Adenine + 2-Deoxy-D-ribose 1-phosphate (R02557, EC 2.4.2.1). Catalysed by purine-nucleoside phosphorylase: MM221_09890, MM221_18710; purine-nucleoside phosphorylase: deoD.
Deoxyadenosine => dAMP. ATP + Deoxyadenosine <=> ADP + dAMP (R02089, EC 2.7.1.76). Catalysed by deoxyadenosine/deoxycytidine kinase: MM221_19465.
dAMP <=> dADP. ATP + dAMP <=> ADP + dADP (R01547, EC 2.7.4.3). Catalysed by adenylate kinase: MM221_09575.
Deoxyinosine <=> Hypoxanthine. Deoxyinosine + Orthophosphate <=> Hypoxanthine + 2-Deoxy-D-ribose 1-phosphate (R02748, EC 2.4.2.1). Catalysed by purine-nucleoside phosphorylase: MM221_09890, MM221_18710; purine-nucleoside phosphorylase: deoD.
AMP <=> Adenine. AMP + Diphosphate <=> Adenine + 5-Phospho-alpha-D-ribose 1-diphosphate (R00190, EC 2.4.2.7). Catalysed by adenine phosphoribosyltransferase: MM221_17105.
Adenosine <=> Adenine. Adenosine + Orthophosphate <=> Adenine + alpha-D-Ribose 1-phosphate (R01561, EC 2.4.2.1). Catalysed by purine-nucleoside phosphorylase: MM221_09890, MM221_18710; purine-nucleoside phosphorylase: deoD; purine-nucleoside/S-methyl-5'-thioadenosine phosphorylase / adenosine deaminase: pgeF.
Xanthine => Xanthosine 5'-phosphate. Xanthosine 5'-phosphate + Diphosphate <=> Xanthine + 5-Phospho-alpha-D-ribose 1-diphosphate (R02142, EC 2.4.2.22, 2.4.2.8). Catalysed by hypoxanthine phosphoribosyltransferase: hpt; xanthine phosphoribosyltransferase: MM221_18640.
Xanthosine <=> Xanthine. Xanthosine + Orthophosphate <=> Xanthine + alpha-D-Ribose 1-phosphate (R02297, EC 2.4.2.1). Catalysed by purine-nucleoside phosphorylase: MM221_09890, MM221_18710; purine-nucleoside phosphorylase: deoD.
ATP => dATP. ATP + Formate <=> dATP + CO2 + H2O (R11634, EC 1.1.98.6). Catalysed by ribonucleoside-triphosphate reductase (formate): MM221_20140.
Guanine => GMP. GMP + Diphosphate <=> Guanine + 5-Phospho-alpha-D-ribose 1-diphosphate (R01229, EC 2.4.2.22, 2.4.2.8). Catalysed by hypoxanthine phosphoribosyltransferase: hpt; xanthine phosphoribosyltransferase: MM221_18640.
dGTP => dGMP. dGTP + H2O <=> dGMP + Diphosphate (R01855, EC 3.6.1.-). Catalysed by XTP/dITP diphosphohydrolase: MM221_02725.
Deoxyguanosine <=> dGMP. ATP + Deoxyguanosine <=> ADP + dGMP (R01967, EC 2.7.1.113). Catalysed by deoxyguanosine kinase: MM221_19470.
dGMP <=> dGDP. ATP + dGMP <=> ADP + dGDP (R02090, EC 2.7.4.8). Catalysed by guanylate kinase: gmk.
N6-Succino-2-amino-2'-deoxyadenylate => dZMP. N6-Succino-2-amino-2'-deoxyadenylate <=> dZMP + Fumarate (R12851, EC 4.3.2.2). Catalysed by adenylosuccinate lyase: purB.
dZMP => dZDP. dZMP + ATP <=> dZDP + ADP (R12852, EC 2.7.4.8). Catalysed by guanylate kinase: gmk.
dZDP => dZTP. dZDP + ATP <=> dZTP + ADP (R12853, EC 2.7.4.6). Catalysed by nucleoside-diphosphate kinase: ndk.
Deoxyguanosine <=> Guanine. Deoxyguanosine + Orthophosphate <=> Guanine + 2-Deoxy-D-ribose 1-phosphate (R01969, EC 2.4.2.1). Catalysed by purine-nucleoside phosphorylase: MM221_09890, MM221_18710; purine-nucleoside phosphorylase: deoD.
GTP => Guanosine 3'-diphosphate 5'-triphosphate. ATP + GTP <=> AMP + Guanosine 3'-diphosphate 5'-triphosphate (R00429, EC 2.7.6.5). Catalysed by GTP diphosphokinase / guanosine-3',5'-bis(diphosphate) 3'-diphosphatase: MM221_17110; GTP pyrophosphokinase: MM221_01745, MM221_15735, MM221_19785.
Guanosine 3'-diphosphate 5'-triphosphate <=> Guanosine 3',5'-bis(diphosphate). Guanosine 3'-diphosphate 5'-triphosphate + H2O <=> Guanosine 3',5'-bis(diphosphate) + Orthophosphate (R03409, EC 3.6.1.11, 3.6.1.40). Catalysed by exopolyphosphatase / guanosine-5'-triphosphate,3'-diphosphate pyrophosphatase: MM221_17850.
Guanosine 3',5'-bis(diphosphate) <=> GDP. Guanosine 3',5'-bis(diphosphate) + H2O <=> GDP + Diphosphate (R00336, EC 3.1.7.2). Catalysed by GTP diphosphokinase / guanosine-3',5'-bis(diphosphate) 3'-diphosphatase: MM221_17110.
GTP => dGTP. GTP + Formate <=> dGTP + CO2 + H2O (R11633, EC 1.1.98.6). Catalysed by ribonucleoside-triphosphate reductase (formate): MM221_20140.
ITP => IDP. ITP + H2O <=> IDP + Orthophosphate (R00719, EC 3.6.1.73). Catalysed by inosine/xanthosine triphosphatase: MM221_03385.
IDP <=> ITP. ATP + IDP <=> ADP + ITP (R00722, EC 2.7.4.6). Catalysed by nucleoside-diphosphate kinase: ndk.
ITP => IMP. ITP + H2O <=> IMP + Diphosphate (R00720, EC 3.6.1.66). Catalysed by XTP/dITP diphosphohydrolase: MM221_02725.
ADP-ribose => D-Ribose 5-phosphate. ADP-ribose + H2O <=> AMP + D-Ribose 5-phosphate (R01054, EC 3.6.1.13, 3.6.1.-). Catalysed by ADP-ribose diphosphatase: MM221_18675.
alpha-D-Ribose 1-phosphate <=> D-Ribose 5-phosphate (R01057, EC 5.4.2.2, 5.4.2.7). Catalysed by phosphoglucomutase: MM221_16485; phosphopentomutase: deoB (MM221_18705).
XTP => Xanthosine 5'-phosphate. XTP + H2O <=> Xanthosine 5'-phosphate + Diphosphate (R02720, EC 3.6.1.66). Catalysed by XTP/dITP diphosphohydrolase: MM221_02725.
dIDP <=> dITP. ATP + dIDP <=> ADP + dITP (R03530, EC 2.7.4.6). Catalysed by nucleoside-diphosphate kinase: ndk.
dITP => 2'-Deoxyinosine 5'-phosphate. dITP + H2O <=> 2'-Deoxyinosine 5'-phosphate + Diphosphate (R03531, EC 3.6.1.66). Catalysed by XTP/dITP diphosphohydrolase: MM221_02725.
2',3'-Cyclic AMP => 3'-AMP. 2',3'-Cyclic AMP + H2O <=> 3'-AMP (R03537, EC 3.1.4.16). Catalysed by 2',3'-cyclic-nucleotide 2'-phosphodiesterase: MM221_00025.
2',3'-Cyclic GMP => Guanosine 3'-phosphate. 2',3'-Cyclic GMP + H2O <=> Guanosine 3'-phosphate (R05135, EC 3.1.4.16). Catalysed by 2',3'-cyclic-nucleotide 2'-phosphodiesterase: MM221_00025.
Sulfate => Adenylyl sulfate. ATP + Sulfate <=> Diphosphate + Adenylyl sulfate (R00529, EC 2.7.7.4). Catalysed by sulfate adenylyltransferase: sat (MM221_17405).
Adenylyl sulfate => 3'-Phosphoadenylyl sulfate. ATP + Adenylyl sulfate <=> ADP + 3'-Phosphoadenylyl sulfate (R00509, EC 2.7.1.25). Catalysed by adenylylsulfate kinase: cysC (MM221_17400).

Modules complete in this genome:
De novo purine biosynthesis, PRPP + glutamine => IMP (M00048)
Adenine ribonucleotide biosynthesis, IMP => ADP,ATP (M00049)
Guanine ribonucleotide biosynthesis, IMP => GDP,GTP (M00050)
Deoxyribonucleotide biosynthesis, ADP/GDP/CDP/UDP => dATP/dGTP/dCTP/dUTP (M00053)
PRPP biosynthesis, ribose-5P => PRPP (M00005)
